Lipopolysaccharide biosynthesis in Wohlfahrtiimonas chitiniclastica SH04

Class: Bacterial outer membrane biogenesis. Proteins placed by automatic annotation (unreviewed entries).

Member: 3-deoxy-8-phosphooctulonate synthase (EC 2.5.1.55). Genes: kdsA (F387_00991, L8Y243)
  D-arabinose 5-phosphate + phosphoenolpyruvate + H2O = 3-deoxy-alpha-D-manno-2-octulosonate-8-phosphate + phosphate [RHEA:14053]
